Pinene, camphor and geraniol degradation - Legionella adelaidensis
KEGG pathway ladl00907
Organism: Legionella adelaidensis (Prokaryotes > Bacteria > other Gammaproteobacteria > Legionella)
Projected from a reference pathway through KEGG orthologs, so not all of it need apply to this organism.
Class: Metabolism > Metabolism of terpenoids and polyketides

## Reactions
* 3-Hydroxy-3-(4-methylpent-3-en-1-yl)glutaryl-CoA => 7-Methyl-3-oxo-6-octenoyl-CoA. 3-Hydroxy-3-(4-methylpent-3-en-1-yl)glutaryl-CoA <=> 7-Methyl-3-oxo-6-octenoyl-CoA + Acetate (R08090, EC 4.1.3.4). Catalysed by hydroxymethylglutaryl-CoA lyase: leuA (NCTC12735_01376).
* 7-Methyl-3-oxo-6-octenoyl-CoA => 5-Methylhex-4-enoyl-CoA. 7-Methyl-3-oxo-6-octenoyl-CoA + CoA <=> 5-Methylhex-4-enoyl-CoA + Acetyl-CoA (R08091, EC 2.3.1.16). Catalysed by acetyl-CoA acyltransferase: pcaF (NCTC12735_00912).
* (2E)-5-Methylhexa-2,4-dienoyl-CoA => 3-Hydroxy-5-methylhex-4-enoyl-CoA. (2E)-5-Methylhexa-2,4-dienoyl-CoA + H2O <=> 3-Hydroxy-5-methylhex-4-enoyl-CoA (R08093, EC 4.2.1.17). Catalysed by 3-hydroxyacyl-CoA dehydrogenase / enoyl-CoA hydratase / 3-hydroxybutyryl-CoA epimerase: yfcX (NCTC12735_01027).
* 3-Hydroxy-5-methylhex-4-enoyl-CoA => 5-Methyl-3-oxo-4-hexenoyl-CoA. 3-Hydroxy-5-methylhex-4-enoyl-CoA + NAD+ <=> 5-Methyl-3-oxo-4-hexenoyl-CoA + NADH + H+ (R08094, EC 1.1.1.35). Catalysed by 3-hydroxyacyl-CoA dehydrogenase / enoyl-CoA hydratase / 3-hydroxybutyryl-CoA epimerase: yfcX.
* 5-Methyl-3-oxo-4-hexenoyl-CoA => 3-Methylcrotonyl-CoA. 5-Methyl-3-oxo-4-hexenoyl-CoA + CoA <=> 3-Methylcrotonyl-CoA + Acetyl-CoA (R08095, EC 2.3.1.16). Catalysed by acetyl-CoA acyltransferase: pcaF.
* cis-2-Methyl-5-isopropylhexa-2,5-dienoyl-CoA => 3-Hydroxy-2,6-dimethyl-5-methylene-heptanoyl-CoA. cis-2-Methyl-5-isopropylhexa-2,5-dienoyl-CoA + H2O <=> 3-Hydroxy-2,6-dimethyl-5-methylene-heptanoyl-CoA (R06411, EC 4.2.1.17). Catalysed by 3-hydroxyacyl-CoA dehydrogenase / enoyl-CoA hydratase / 3-hydroxybutyryl-CoA epimerase: yfcX.
* trans-2-Methyl-5-isopropylhexa-2,5-dienoyl-CoA => 3-Hydroxy-2,6-dimethyl-5-methylene-heptanoyl-CoA. trans-2-Methyl-5-isopropylhexa-2,5-dienoyl-CoA + H2O <=> 3-Hydroxy-2,6-dimethyl-5-methylene-heptanoyl-CoA (R06412, EC 4.2.1.17). Catalysed by 3-hydroxyacyl-CoA dehydrogenase / enoyl-CoA hydratase / 3-hydroxybutyryl-CoA epimerase: yfcX.
